A KEGG organism pathway
Organism: Mycolicibacterium fortuitum (Prokaryotes > Bacteria > Actinomycetota > Mycolicibacterium)
Derived from the reference map by orthology, which does not show that the pathway is active here.

Reactions:
* Formamide => Ammonia. Formamide + H2O <=> Formate + Ammonia (R00524, EC 3.5.1.49). Catalysed by formamidase: XA26_38480.
* L-Asparagine => L-Aspartate. L-Asparagine + H2O <=> L-Aspartate + Ammonia (R00485, EC 3.5.1.1). Catalysed by L-asparaginase: XA26_12200, XA26_29880.
* 3-Cyano-L-alanine => gamma-Glutamyl-beta-cyanoalanine. 3-Cyano-L-alanine + L-Glutamate <=> gamma-Glutamyl-beta-cyanoalanine + H2O (R03970, EC 2.3.2.2). Catalysed by gamma-glutamyltranspeptidase / glutathione hydrolase: XA26_28990.
* 3-Aminopropiononitrile => gamma-Glutamyl-beta-aminopropiononitrile. 3-Aminopropiononitrile + L-Glutamate <=> gamma-Glutamyl-beta-aminopropiononitrile + H2O (R03971, EC 2.3.2.2). Catalysed by gamma-glutamyltranspeptidase / glutathione hydrolase: XA26_28990.
* Dhurrin => (S)-4-Hydroxymandelonitrile. Dhurrin + H2O <=> (S)-4-Hydroxymandelonitrile + beta-D-Glucose (R10035, EC 3.2.1.21). Catalysed by beta-glucosidase: XA26_24680; beta-glucosidase: XA26_60970.
* Glycine <=> L-Serine. 5,10-Methylenetetrahydrofolate + Glycine + H2O <=> Tetrahydrofolate + L-Serine (R00945, EC 2.1.2.1). Catalysed by glycine hydroxymethyltransferase: XA26_46840.
* Prunasin => Mandelonitrile. Prunasin + H2O <=> Mandelonitrile + D-Glucose (R02558, EC 3.2.1.21). Catalysed by beta-glucosidase: XA26_24680; beta-glucosidase: XA26_60970.
* Amygdalin => Prunasin. Prunasin + D-Glucose <=> Amygdalin + H2O (R02985, EC 3.2.1.21). Catalysed by beta-glucosidase: XA26_24680; beta-glucosidase: XA26_60970.
* Lotaustralin => (2R)-2-Hydroxy-2-methylbutanenitrile. Lotaustralin + H2O <=> (2R)-2-Hydroxy-2-methylbutanenitrile + beta-D-Glucose (R10039, EC 3.2.1.21). Catalysed by beta-glucosidase: XA26_24680; beta-glucosidase: XA26_60970.
* Linamarin => Acetone cyanohydrin. Linamarin + H2O <=> Acetone cyanohydrin + beta-D-Glucose (R10040, EC 3.2.1.21). Catalysed by beta-glucosidase: XA26_24680; beta-glucosidase: XA26_60970.

The pathway described above: Cyanoamino acid metabolism - Mycolicibacterium fortuitum
KEGG pathway mft00460
Class: Metabolism > Metabolism of other amino acids
